Cxcr5
Organism: Mus musculus (translated from human by orthology)
Modification: phosphorylation
Evidence: text mining, prediction, high-throughput screens or automatic expansion of pathway diagrams; not curated as such by hand; the effect may be indirect
Protein name: C-X-C chemokine receptor type 5

Proteins and sites reported downstream:
Ezr: Tyr354 [REACH; PMID 23338238]